# ABC transporters - Gordonibacter pamelaeae
KEGG pathway gpa02010
Organism: Gordonibacter pamelaeae (Prokaryotes > Bacteria > Actinomycetota > Gordonibacter)
Derived from the reference map by orthology, which does not show that the pathway is active here.
Class: Environmental Information Processing > Membrane transport

[Interactions and regulation (reference wiring, genes placed by orthology)]
- Orthophosphate is linked to the complex of GPA_17070 [pstC] + GPA_17060 [pstS] (relation type not given).
- Orthophosphoric monoester is linked to the complex of GPA_26260 [phnC] + GPA_26240 [phnE]/GPA_26250 [phnE] (relation type not given).
- Lipopolysaccharide is linked to GPA_00270 [wzt] (relation type not given).
- Alkanesulfonate is linked to the complex of GPA_10840 [ssuB] + GPA_10830 [ssuA] (relation type not given).
- L-Aspartate/L-Glutamate/L-Glutamine is linked to the complex of GPA_31380 [peb1A] + GPA_31350 [peb1B] (relation type not given).
- Sodium cation is linked to the complex of GPA_31410 [natA] + GPA_31400 [natB] (relation type not given).
- Molybdate is linked to the complex of GPA_19920 [modC]/GPA_24850 [modC] + GPA_19930 [modB] + GPA_19940 [modA]/GPA_24870 [modA] (relation type not given).
- L-Arginine/L-Lysine/L-Histidine is linked to the complex of GPA_26110 [artQ] + GPA_26100 [artR] (relation type not given).
- Heme is linked to the complex of GPA_08470 [ccmA] + GPA_08460 [ccmB] + GPA_08450 [ccmC] (relation type not given).
- Betaine/Choline/L-Proline is linked to the complex of GPA_12120 [opuA] + GPA_12110 [opuC] (relation type not given).
- Melibiose/Raffinose/Isomaltotriose is linked to GPA_09100 [msmE]/GPA_30560 [msmE] (relation type not given).
- Biotin is linked to the complex of GPA_13230 [ecfT] group (GPA_13230 [ecfT], GPA_13300 [ecfT], GPA_13520 [ecfT], GPA_13580 [ecfT], GPA_13650 [ecfT], GPA_20080 [ecfT]) + GPA_20100 [ecfA1]/GPA_24480 [ecfA1] + GPA_20090 [ecfA2] (relation type not given).

[Genes]
- GPA_10830: ABC-type nitrate/sulfonate/bicarbonate transport systems, periplasmic components [K15553]
- GPA_10840: ABC-type nitrate/sulfonate/bicarbonate transport system, ATPase component [K15555; EC 7.6.2.14]
- GPA_19940: molybdenum ABC transporter, periplasmic molybdate-binding protein [K02020]
- GPA_24870: molybdenum ABC transporter, periplasmic molybdate-binding protein [K02020]
- GPA_19930: ABC-type sulfate transport system, permease component [K02018]
- GPA_19920: ABC-type sugar transport systems, ATPase components [K02017; EC 7.3.2.5]
- GPA_24850: ABC-type sulfate/molybdate transport systems, ATPase component [K02017; EC 7.3.2.5]
- GPA_12110: Periplasmic glycine betaine/choline-binding (lipo)protein of an ABC-type transport system (osmoprotectant binding protein) [K05845, K05846]
- GPA_12120: ABC-type proline/glycine betaine transport systems, ATPase components [K05847; EC 7.6.2.9]
- GPA_09100: ABC-type sugar transport system, periplasmic component [K10117]
- GPA_30560: carbohydrate ABC transporter substrate-binding protein, CUT1 family (TC 3.A.1.1.-) [K10117]
- GPA_17060: phosphate ABC transporter substrate-binding protein, PhoT family (TC 3.A.1.7.1) [K02040]
- GPA_17070: phosphate ABC transporter membrane protein 1, PhoT family (TC 3.A.1.7.1) [K02037]
- GPA_26240: ABC-type phosphate/phosphonate transport system, permease component [K02042]
- GPA_26250: ABC-type phosphate/phosphonate transport system, permease component [K02042]
- GPA_26260: phosphonate ABC transporter, ATP-binding protein [K02041; EC 7.3.2.2]
- GPA_31380: amino acid ABC transporter substrate-binding protein, PAAT family (TC 3.A.1.3.-) [K10039]
- GPA_31350: amino acid ABC transporter membrane protein 2, PAAT family (TC 3.A.1.3.-) [K10040]
- GPA_26110: amino acid ABC transporter membrane protein, PAAT family (TC 3.A.1.3.-) [K17077, K23059]
- GPA_26100: amino acid ABC transporter ATP-binding protein, PAAT family (TC 3.A.1.3.-) [K23060; EC 7.4.2.1]
- GPA_13230: ABC-type cobalt transport system, permease component CbiQ and related transporters [K16785]
- GPA_13300: ABC-type cobalt transport system, permease component CbiQ and related transporters [K16785]
- GPA_13520: ABC-type cobalt transport system, permease component CbiQ and related transporters [K16785]
- GPA_13580: ABC-type cobalt transport system, permease component CbiQ and related transporters [K16785]
- GPA_13650: ABC-type cobalt transport system, permease component CbiQ and related transporters [K16785]
- GPA_20080: ABC-type cobalt transport system, permease component CbiQ and related transporters [K16785]
- GPA_20100: ABC-type cobalt transport system, ATPase component [K16786; EC 7.-.-.-]
- GPA_24480: ABC-type cobalt transport system, ATPase component [K16786; EC 7.-.-.-]
- GPA_20090: ABC-type cobalt transport system, ATPase component [K16787; EC 7.-.-.-]
- GPA_00270: ABC-type polysaccharide/polyol phosphate transport system, ATPase component [K09691; EC 7.5.2.14]
- GPA_31400: ABC-type Na+ efflux pump, permease component [K09696]
- GPA_31410: ABC-type multidrug transport system, ATPase component [K09697; EC 7.2.2.4]
- GPA_18440: ABC-type multidrug transport system, ATPase component [K20490]
- GPA_08450: ABC-type transport system involved in cytochrome c biogenesis, permease component [K02195]
- GPA_08460: ABC-type transport system involved in cytochrome c biogenesis, permease component [K02194]
- GPA_08470: ABC-type multidrug transport system, ATPase component [K02193; EC 7.6.2.5]
- GPA_00810: Cell division protein [K09811]
- GPA_13200: ABC-type multidrug transport system, ATPase and permease components [K14698; EC 7.-.-.-]
- GPA_13270: ABC-type multidrug transport system, ATPase and permease components [K14698; EC 7.-.-.-]
- GPA_13560: ABC-type multidrug transport system, ATPase and permease components [K14698; EC 7.-.-.-]
- GPA_13620: ABC-type multidrug transport system, ATPase and permease components [K14698; EC 7.-.-.-]
- GPA_20160: ABC-type multidrug transport system, ATPase and permease components [K14698; EC 7.-.-.-]
- GPA_13180: ABC-type multidrug transport system, ATPase and permease components [K14699; EC 7.-.-.-]
- GPA_13260: ABC-type multidrug transport system, ATPase and permease components [K14699; EC 7.-.-.-]
- GPA_13490: ABC-type multidrug transport system, ATPase and permease components [K14699; EC 7.-.-.-]
- GPA_13550: ABC-type multidrug transport system, ATPase and permease components [K14699; EC 7.-.-.-]
- GPA_13610: ABC-type multidrug transport system, ATPase and permease components [K14699; EC 7.-.-.-]
- GPA_20150: ABC-type multidrug transport system, ATPase and permease components [K14699; EC 7.-.-.-]
- GPA_23320: ABC-type multidrug transport system, ATPase and permease components [K18888]
